Proline degradation in Caminicella sporogenes HV-G

Genome GCF_030166575.1 (Clostridia); 1 of 2 orthologous groups present.

- AdhE, Succinate-semialdehyde dehydrogenase (COG1012; EC 1.2.1.16): QNI18_RS02580 (WP_284553152.1, 483 aa), QNI18_RS06700 (WP_284551980.1, 863 aa)
Not found in this genome: PutA (COG0506)
